One subsystem of SRR22360831_bin.6 (ParkinsonLab/Chicken_microbiome), a genome-scale metabolic model of Candidatus Gallimonas intestinigallinarum: 3 reactions and 2 genes.

1. L-Tryptophan:2-oxoglutarate aminotransferase, EC 2.6.1.1, 2.6.1.57, 2.6.1.27
   2-Oxoglutarate + L-Tryptophan ⇌ L-Glutamate + Indolepyruvate  (cytosol)
   Genes: k141_112927_1494_2639 or k141_77009_7938_6916
   KEGG R00684; MetaNetX MNXR104947

2. L-Phenylalanine:2-oxoglutarate aminotransferase, EC 2.6.1.1, 2.6.1.57, 2.6.1.27
   2-Oxoglutarate + L-Phenylalanine ⇌ L-Glutamate + Phenylpyruvate  (cytosol)
   Genes: k141_112927_1494_2639 or k141_77009_7938_6916
   MetaNetX MNXR102631

3. 5-Hydroxy-L-tryptophan:2-oxoglutarate aminotransferase, EC 2.6.1.1, 2.6.1.57, 2.6.1.27
   2-Oxoglutarate + 5-Hydroxy-L-tryptophan ⇌ L-Glutamate + 5-Hydroxyindolepyruvate  (cytosol)
   Genes: k141_112927_1494_2639 or k141_77009_7938_6916
   MetaNetX MNXR107675

Genes: k141_112927_1494_2639, k141_77009_7938_6916

Subsystem: L-phenylalanine degradation VI (Stickland reaction)